One subsystem of 2041044.6 (emmamglass/ProbioticsAndWomensHealth), a genome-scale metabolic model of Eubacterium maltosivorans: 8 reactions and 17 genes.
The model file names no subsystems; reactions are grouped by the subsystem or pathway that their identifiers have in BiGG, VMH, KEGG or MetaCyc, so a group may be only a fragment of its pathway.
Identifiers like deh:cbdbA175 are KEGG genes, often of other species, which seem to stand in for this genome's matching genes.

reaction | equation | compartment | EC | gene rule | PMID
Monoacylglycerol Acylhydrolase | Glyceride + H2O ⇌ Carboxylic acid + H+ + Glycerol | cytosol | 3.1.1.23, 3.1.1.79 | deh:cbdbA175 or tep:TepRe1_0542 | -
ATP:glycerol 3-phosphotransferase | ATP + Glycerol ⇌ ADP + H+ + Glycerol-3-phosphate | cytosol | 2.7.1.30 | emt:CPZ25_017065 or emt:CPZ25_017225 or emt:CPZ25_003995 or elm:ELI_3086 or emt:CPZ25_001260 or emt:CPZ25_020290 | -
Sn-Glycerol-3-Phosphate Phosphohydrolase | Glycerol-3-phosphate + H2O → Glycerol + Phosphate | cytosol | 3.1.3.21 | vpn:A21D_00453 | -
Glycerol:Nad+ 2-Oxidoreductase | NAD + Glycerol ⇌ NADH + H+ + Glycerone | cytosol | 1.1.1.6 | emt:CPZ25_001225 or elm:ELI_3470 | -
Phosphatidylglycerol:Membrane-Derived-Oligosaccharide-D-Glucose Glycerophosphotransferase | Phosphatidylglycerol + Diglucosyl-diacylglycerol ⇌ Glycerophosphoglycoglycerolipid + 1,2-Diacyl-sn-glycerol | cytosol | 2.7.8.20 | ehl:EHLA_0222 or orn:DV701_17895 | -
UDPglucose:1,2-diacylglycerol 3-D-glucosyltransferase | UDP-glucose + 1,2-Diacyl-sn-glycerol ⇌ Glcbeta1->3acyl2Gro + UDP | cytosol | 2.4.1.157, 2.4.1.336 | emt:CPZ25_018220 or emt:CPZ25_002875 or bks:BBKW_0438 | -
Diglucosyl diacylglycerol synthase | Glcbeta1->3acyl2Gro + UDP-glucose ⇌ Diglucosyl-diacylglycerol + UDP | cytosol | 2.4.1.-, 2.4.1.315 | emt:CPZ25_018220 or emt:CPZ25_002875 | -
ATP:1,2-diacylglycerol 3-phosphotransferase | ATP + 1,2-Diacyl-sn-glycerol ⇌ ADP + H+ + 1,2-diacyl-sn-glycerol 3-phosphate | cytosol | 2.7.1.107 | apr:Apre_0330 | -

Subsystem: Glycerolipid metabolism